MapMan bin: RNA processing > organelle machinery > RNA modification > C-to-U RNA editing > PPR-type RNA editing factor activities > RNA editing factor (MEF14)
Species: Solanum tuberosum
Database: MapMan bin assignment (PLAZA 5.0)
Identifier: 16.11.3.3.4.12
Parent bin: RNA processing > organelle machinery > RNA modification > C-to-U RNA editing > PPR-type RNA editing factor activities

Genes assigned to this bin (1):
- LOC102587962 (uncharacterized LOC102587962)
